Hydrogen sulfide biosynthesis in Amycolatopsis thailandensis

Class: Sulfur metabolism. Proteins placed by automatic annotation (unreviewed entries).

Sub-pathway: sulfite from sulfate
Step 1 of 3: sulfate adenylyltransferase (EC 2.7.7.4); adenylyl-sulfate kinase (EC 2.7.1.25). Genes: cysC (CFP71_14030, A0A229SBQ0)
  sulfate + ATP + H(+) = adenosine 5'-phosphosulfate + diphosphate [RHEA:18133]
  adenosine 5'-phosphosulfate + ATP = 3'-phosphoadenylyl sulfate + ADP + H(+) [RHEA:24152]
